EMBL GEMs Acidihalobacter ferrooxidans V8: Arginine and proline metabolism
Organism: Acidihalobacter ferrooxidans V8
31 reactions and 32 genes.
The model file names no subsystems; reactions are grouped by the subsystem or pathway that their identifiers have in BiGG, VMH, KEGG or MetaCyc, so a group may be only a fragment of its pathway.

- N2-Acetyl-L-ornithine + H2O → Acetate + Ornithine in the cytosol. Acetylornithine deacetylase (EC 3.5.1.16), encoded by WP_076835805.1.
- Carbamoyl phosphate + Ornithine ⇌ L-Citrulline + H+ + Phosphate in the cytosol. Ornithine carbamoyltransferase (EC 2.1.3.3), encoded by WP_076835764.1.
- L-Aspartate + ATP + L-Citrulline → AMP + N(omega)-(L-Arginino)succinate + H+ + Diphosphate in the cytosol. Argininosuccinate synthase (EC 6.3.4.5), encoded by WP_076837153.1.
- N(omega)-(L-Arginino)succinate ⇌ L-Arginine + Fumarate in the cytosol. Argininosuccinate lyase (EC 4.3.2.1), encoded by WP_076838179.1.
- L-Arginine + H+ → Agmatine + CO2 in the cytosol. Arginine decarboxylase (EC 4.1.1.19), encoded by WP_076838021.1.
- Ornithine → Ammonium + L-Proline in the cytosol. Ornithine cyclodeaminase (EC 4.3.1.12), encoded by WP_076835754.1 or WP_076836424.1.
- FAD + L-Proline → 1-Pyrroline-5-carboxylate + FADH2 + H+ in the cytosol. Proline dehydrogenase (EC 1.5.99.8), encoded by WP_076837105.1.
- 1-Pyrroline-5-carboxylate + 2 H2O + NAD+ → L-Glutamate + H+ + NADH in the cytosol. 1-pyrroline-5-carboxylate dehydrogenase (EC 1.5.1.12), encoded by WP_076837105.1.
- Acetyl-CoA + L-Glutamate → N-Acetyl-L-glutamate + CoA + H+ in the cytosol. N-acetylglutamate synthase (EC 2.3.1.1), encoded by WP_076835586.1 or WP_076837598.1.
- N-Acetyl-L-glutamate + ATP → N-Acetyl-L-glutamyl 5-phosphate + ADP in the cytosol. Acetylglutamate kinase (EC 2.7.2.8), encoded by WP_076837311.1.
- N-Acetyl-L-glutamate 5-semialdehyde + NADP+ + Phosphate ⇌ N-Acetyl-L-glutamyl 5-phosphate + H+ + NADPH in the cytosol. N-acetyl-g-glutamyl-phosphate reductase (EC 1.2.1.38), encoded by WP_076835240.1.
- N2-Acetyl-L-ornithine + 2-Oxoglutarate ⇌ N-Acetyl-L-glutamate 5-semialdehyde + L-Glutamate in the cytosol. Acetylornithine transaminase (EC 2.6.1.11), encoded by WP_076835765.1 or WP_076838265.1.
- N-Acetyl-L-glutamate 5-semialdehyde + H2O → Acetate + L-Glutamate 5-semialdehyde in the cytosol. N-acetylornithine deacetylase, encoded by WP_076835805.1.
- L-Glutamate 5-semialdehyde → 1-Pyrroline-5-carboxylate + H+ + H2O in the cytosol. L-glutamate 5-semialdehyde dehydratase (spontaneous), spontaneous (no gene).
- 1-Pyrroline-5-carboxylate + 2 H+ + NADPH → NADP+ + L-Proline in the cytosol. Pyrroline-5-carboxylate reductase (EC 1.5.1.2), encoded by WP_076837197.1.
- ATP + L-Glutamate → ADP + L-Glutamate 5-phosphate in the cytosol. Glutamate 5-kinase (EC 2.7.2.11), encoded by WP_076835059.1.
- L-Glutamate 5-phosphate + H+ + NADPH → L-Glutamate 5-semialdehyde + NADP+ + Phosphate in the cytosol. Glutamate-5-semialdehyde dehydrogenase (EC 1.2.1.41), encoded by WP_083700546.1.
- L-Glutamate + 2-keto-4-methylthiobutyrate → 2-Oxoglutarate + L-Methionine in the cytosol. 2-keto-4-methylthiobutyrate transamination (EC 2.6.1.5, 2.6.1.57), encoded by WP_076835144.1 or WP_076835841.1 or WP_076836470.1.
- 2-Oxoglutarate + Ornithine → L-Glutamate + L-Glutamate 5-semialdehyde in the cytosol. Ornithine transaminase (EC 2.6.1.13), encoded by WP_076838265.1.
- 2-Oxoglutarate + Putrescine → 4-Aminobutanal + L-Glutamate in the cytosol. Putrescine Transaminase (EC 2.6.1.82), encoded by WP_076838265.1.
- S-Adenosyl-L-methionine + H+ → S-Adenosylmethioninamine + CO2 in the cytosol. Adenosylmethionine decarboxylase (EC 4.1.1.50), encoded by WP_076835188.1.
- S-Adenosylmethioninamine + Putrescine → 5-Methylthioadenosine + H+ + Spermidine in the cytosol. Spermidine synthase (EC 2.5.1.16), encoded by WP_076838020.1.
- 5-Methylthioadenosine + Phosphate → Adenine + 5-Methylthio-5-deoxy-D-ribose 1-phosphate in the cytosol. 5  methylthioadenosine phosphorylase (EC 2.4.2.28), encoded by WP_076837065.1.
- 5-Methylthio-5-deoxy-D-ribose 1-phosphate ⇌ 5-Methylthio-5-deoxy-D-ribulose 1-phosphate in the cytosol. 5-methylthioribose-1-phosphate isomerase (EC 5.3.1.23), encoded by WP_076836453.1.
- 5-Methylthio-5-deoxy-D-ribulose 1-phosphate → H2O + 2,3-diketo-5-methylthio-1-phosphopentane in the cytosol. 5-Methylthio-5-deoxy-D-ribulose 1-phosphate dehydratase (EC 4.2.1.109), no gene assigned.
- 3 H2O + 2 NAD+ + 2,3-diketo-5-methylthio-1-phosphopentane → Formate + 4 H+ + 2 NADH + Phosphate + 2-keto-4-methylthiobutyrate in the cytosol. 2,3-diketo-5-methylthio-1-phosphopentane degradation reaction, no gene assigned.
- H2O + L-Prolinylglycine → Glycine + L-Proline in the cytosol. Aminopeptidase (pro-gly), encoded by WP_076835677.1 or WP_076836890.1 or WP_076837271.1.
- L-Arginine + H+ → Agmatine + CO2 in the periplasm. Arginine decarboxylase (EC 4.1.1.19), encoded by WP_076838021.1.
- 2 ATP + L-Glutamine + H2O + Bicarbonate → 2 ADP + Carbamoyl phosphate + L-Glutamate + 2 H+ + Phosphate in the cytosol. Carbamoyl-phosphate synthase (glutamine-hydrolysing) (EC 6.3.5.5), encoded by WP_076837498.1 or WP_076837499.1 or (WP_076837498.1 and WP_076837499.1).
- H2O + NAD+ + Succinic semialdehyde → 2 H+ + NADH + Succinate in the cytosol. Succinate-semialdehyde dehydrogenase (NAD) (EC 1.2.1.24), encoded by WP_076835132.1 or WP_076836427.1.
- H2O + NADP+ + Succinic semialdehyde → 2 H+ + NADPH + Succinate in the cytosol. Succinate-semialdehyde dehydrogenase (NADP) (EC 1.2.1.79), encoded by WP_076835132.1 or WP_076836427.1 or WP_076838104.1.

Genes: WP_076837311.1, WP_076835586.1, WP_076837598.1, WP_076835805.1, WP_076835765.1, WP_076838265.1, WP_076835188.1, WP_076835240.1, WP_076835677.1, WP_076836890.1, WP_076837271.1, WP_076838021.1, WP_076838179.1, WP_076837153.1, WP_076837498.1, WP_076837499.1, WP_083700546.1, WP_076835059.1, WP_076837065.1, WP_076836453.1, WP_076835764.1, WP_076835754.1, WP_076836424.1, WP_076837105.1, WP_076837197.1, WP_076838020.1, WP_076835132.1, WP_076836427.1, WP_076838104.1, WP_076835144.1, WP_076835841.1, WP_076836470.1